Nitrotoluene degradation - Rugositalea oryzae
KEGG pathway rhz00633
Organism: Rugositalea oryzae (Prokaryotes > Bacteria > Alphaproteobacteria > Rugositalea)
Genes are placed on KEGG's reference pathway by orthology. The organism may not use every step.
Class: Metabolism > Xenobiotics biodegradation and metabolism

Reactions:
- Trinitrotoluene => 4-Hydroxylamino-2,6-dinitrotoluene. Trinitrotoluene + 2 NADPH + 2 H+ <=> 4-Hydroxylamino-2,6-dinitrotoluene + 2 NADP+ + H2O (R08014, EC 1.-.-.-). Catalysed by N-ethylmaleimide reductase: RHPLAN_16070.
- Trinitrotoluene => 4-Hydroxylamino-2,6-dinitrotoluene. Trinitrotoluene + 2 NADH + 2 H+ <=> 4-Hydroxylamino-2,6-dinitrotoluene + 2 NAD+ + H2O (R08017, EC 1.-.-.-). Catalysed by N-ethylmaleimide reductase: RHPLAN_16070.
- Trinitrotoluene => 2-Hydroxylamino-4,6-dinitrotoluene. Trinitrotoluene + 2 NADH + 2 H+ <=> 2-Hydroxylamino-4,6-dinitrotoluene + 2 NAD+ + H2O (R08042, EC 1.-.-.-). Catalysed by N-ethylmaleimide reductase: RHPLAN_16070.
